Lipoprotein biosynthesis (diacylglyceryl transfer) in Pontibacterium sinense

Class: Protein modification. Proteins placed by automatic annotation (unreviewed entries).

Member: phosphatidylglycerol--prolipoprotein diacylglyceryl transferase (EC 2.5.1.145). Genes: lgt (IOQ59_06535, A0A8J7FCK0)
  L-cysteinyl-[prolipoprotein] + a 1,2-diacyl-sn-glycero-3-phospho-(1'-sn-glycerol) = an S-1,2-diacyl-sn-glyceryl-L-cysteinyl-[prolipoprotein] + sn-glycerol 1-phosphate + H(+) [RHEA:56712]
